Organism: Hydrogenimonas, genome GCA_003945285.1 (Campylobacterota); 7 of 8 orthologous groups of one pathway present.

- CysN, Sulfate adenylyltransferase large subunit (COG2895; EC 2.7.7.4): NNO_0482 (BBG65185.1, 511 aa), NNO_1393 (BBG66096.1, 487 aa)
- MET3, Sulfate adenylyltransferase small subunit (COG2046; EC 2.7.7.4): NNO_1454 (BBG66157.1, 393 aa)
- CysC, Adenylylsulfate kinase (COG0529; EC 2.7.1.25): NNO_0483 (BBG65186.1, 241 aa), NNO_0484 (BBG65187.1, 207 aa)
- CysH, Phosphoadenylyl sulfate (PAPS) reductase (COG0175; EC 1.8.4.8): NNO_0480 (BBG65183.1, 302 aa), NNO_1391 (BBG66094.1, 242 aa), NNO_1392 (BBG66095.1, 304 aa)
- CysI, Sulfite reductase beta subunit (hemoprotein) (COG0155; EC 1.8.1.2): NNO_0571 (BBG65274.1, 635 aa), NNO_0690 (BBG65393.1, 568 aa), NNO_1394 (BBG66097.1, 526 aa), NNO_1994 (BBG66697.1, 568 aa)
- CysE, Serine acetyltransferase (COG1045; EC 2.3.1.30): NNO_0818 (BBG65521.1, 234 aa)
- CysK, Cysteine synthase (COG0031; EC 2.5.1.47): NNO_1389 (BBG66092.1, 306 aa), NNO_1861 (BBG66564.1, 309 aa)
Not found in this genome: CysJ (COG0369)

Pathway or system: Cysteine biosynthesis.
